L-proline biosynthesis in Fusarium globosum

Class: Amino-acid biosynthesis. Proteins placed by automatic annotation (unreviewed entries).

Sub-pathway: L-glutamate 5-semialdehyde from L-glutamate
Step 2 of 2: glutamate-5-semialdehyde dehydrogenase (EC 1.2.1.41). Genes: FGLOB1_5439 (A0A8H6DAT4)
  L-glutamate 5-semialdehyde + phosphate + NADP(+) = L-glutamyl 5-phosphate + NADPH + H(+) [RHEA:19541]

Sub-pathway: L-glutamate 5-semialdehyde from L-ornithine
Step 1 of 1: ornithine aminotransferase (EC 2.6.1.13). Genes: FGLOB1_11306 (A0A8H5XST9), FGLOB1_2711 (A0A8H6DFQ5)
  a 2-oxocarboxylate + L-ornithine = L-glutamate 5-semialdehyde + an L-alpha-amino acid [RHEA:13877]

Sub-pathway: L-proline from L-glutamate 5-semialdehyde
Step 1 of 1: pyrroline-5-carboxylate reductase (EC 1.5.1.2). Genes: FGLOB1_7346 (A0A8H5Y689), FGLOB1_7213 (A0A8H5Y836)
  L-proline + NADP(+) = (S)-1-pyrroline-5-carboxylate + NADPH + 2 H(+) [RHEA:14109]
